# Teichoic acid biosynthesis - Pseudomonas soli
KEGG pathway pmos00552
Organism: Pseudomonas soli (Prokaryotes > Bacteria > other Gammaproteobacteria > Pseudomonas)
Projected from a reference pathway through KEGG orthologs, so not all of it need apply to this organism.
Only part of this genome's gene assignments is listed here.
Class: Metabolism > Glycan biosynthesis and metabolism

[Reactions]
  di-trans,poly-cis-Undecaprenyl diphosphate => di-trans,poly-cis-Undecaprenyl phosphate. di-trans,poly-cis-Undecaprenyl diphosphate + H2O <=> di-trans,poly-cis-Undecaprenyl phosphate + Orthophosphate (R05627, EC 3.6.1.27). Catalysed by undecaprenyl-diphosphatase: O165_011655.
  UDP-N-acetyl-alpha-D-glucosamine => UDP-2-acetamido-4-dehydro-2,6-dideoxyglucose. UDP-N-acetyl-alpha-D-glucosamine <=> UDP-2-acetamido-4-dehydro-2,6-dideoxyglucose + H2O (R10266, EC 4.2.1.135). Catalysed by UDP-N-acetylglucosamine 4,6-dehydratase: O165_002690.
